# Citrate cycle (TCA cycle) - Condylostylus longicornis
KEGG pathway clon00020
Organism: Condylostylus longicornis (Eukaryotes > Animals > Insects > Diptera)
The steps and any description are KEGG's general ones. This genome's genes are matched to them by orthology.
Class: Metabolism > Carbohydrate metabolism

The citrate cycle (TCA cycle, Krebs cycle) is an important aerobic pathway for the final steps of the oxidation of carbohydrates and fatty acids. The cycle starts with acetyl-CoA, the activated form of acetate, derived from glycolysis and pyruvate oxidation for carbohydrates and from beta oxidation of fatty acids. The two-carbon acetyl group in acetyl-CoA is transferred to the four-carbon compound of oxaloacetate to form the six-carbon compound of citrate. In a series of reactions two carbons in citrate are oxidized to CO2 and the reaction pathway supplies NADH for use in the oxidative phosphorylation and other metabolic processes. The pathway also supplies important precursor metabolites including 2-oxoglutarate. At the end of the cycle the remaining four-carbon part is transformed back to oxaloacetate. According to the genome sequence data, many organisms seem to lack genes for the full cycle, but contain genes for specific segments.

Citrate cycle (TCA cycle, Krebs cycle) (module M00009, complete in this genome)
1) Acetyl-CoA + Oxaloacetate <=> Citrate. Citrate + CoA <=> Acetyl-CoA + H2O + Oxaloacetate (R00351, EC 2.3.3.1). Catalysed by citrate synthase: kdn (129617794).
2) Citrate <=> Isocitrate. Citrate <=> cis-Aconitate + H2O (R01325, EC 4.2.1.3). Catalysed by aconitate hydratase: Irp-1B (129613752), 129615017. Then: Isocitrate <=> cis-Aconitate + H2O (R01900, EC 4.2.1.3). Catalysed by aconitate hydratase: Irp-1B, 129615017. Alternatively: Citrate <=> Isocitrate (R01324, EC 4.2.1.3). Catalysed by aconitate hydratase: Irp-1B, 129615017.
3) Isocitrate => 2-Oxoglutarate. Isocitrate + NADP+ <=> Oxalosuccinate + NADPH + H+ (R01899, EC 1.1.1.42). Catalysed by isocitrate dehydrogenase: 129609895, Idh (129612510). Then: Oxalosuccinate <=> 2-Oxoglutarate + CO2 (R00268, EC 1.1.1.42). Catalysed by isocitrate dehydrogenase: 129609895, Idh. Alternatively: Isocitrate + NADP+ <=> 2-Oxoglutarate + CO2 + NADPH + H+ (R00267, EC 1.1.1.42). Catalysed by isocitrate dehydrogenase: 129609895, Idh. Alternatively: Isocitrate + NAD+ <=> 2-Oxoglutarate + CO2 + NADH + H+ (R00709, EC 1.1.1.41). Catalysed by isocitrate dehydrogenase (NAD+): Idh3a (129607659), Idh3g (129610517), Idh3b (129608808).
4) 2-Oxoglutarate + Enzyme N6-(lipoyl)lysine => [Dihydrolipoyllysine-residue succinyltransferase] S-succinyldihydrolipoyllysine. 2-Oxoglutarate + Thiamin diphosphate <=> 3-Carboxy-1-hydroxypropyl-ThPP + CO2 (R00621, EC 1.2.4.2). Catalysed by 2-oxoglutarate dehydrogenase E1 component: 129610483. Then: 3-Carboxy-1-hydroxypropyl-ThPP + Enzyme N6-(lipoyl)lysine <=> [Dihydrolipoyllysine-residue succinyltransferase] S-succinyldihydrolipoyllysine + Thiamin diphosphate (R03316, EC 1.2.4.2). Catalysed by 2-oxoglutarate dehydrogenase E1 component: 129610483. Alternatively: 2-Oxoglutarate + Enzyme N6-(lipoyl)lysine <=> [Dihydrolipoyllysine-residue succinyltransferase] S-succinyldihydrolipoyllysine + CO2 (R01700, EC 1.2.4.2). Catalysed by 2-oxoglutarate dehydrogenase E1 component: 129610483.
5) [Dihydrolipoyllysine-residue succinyltransferase] S-succinyldihydrolipoyllysine <=> Succinyl-CoA + Enzyme N6-(dihydrolipoyl)lysine. Succinyl-CoA + Enzyme N6-(dihydrolipoyl)lysine <=> CoA + [Dihydrolipoyllysine-residue succinyltransferase] S-succinyldihydrolipoyllysine (R02570, EC 2.3.1.61). Catalysed by 2-oxoglutarate dehydrogenase E2 component (dihydrolipoamide succinyltransferase): 129616201.
6) Enzyme N6-(dihydrolipoyl)lysine <=> Enzyme N6-(lipoyl)lysine. Enzyme N6-(dihydrolipoyl)lysine + NAD+ <=> Enzyme N6-(lipoyl)lysine + NADH + H+ (R07618, EC 1.8.1.4). Catalysed by dihydrolipoyl dehydrogenase: 129610177.
7) Succinyl-CoA <=> Succinate. GTP + Succinate + CoA <=> GDP + Orthophosphate + Succinyl-CoA (R00432, EC 6.2.1.4). Catalysed by succinyl-CoA synthetase alpha subunit: Scsalpha1 (129606725), 129617163; succinyl-CoA synthetase beta subunit: 129609925, ScsbetaG (129611902). Alternatively: ITP + Succinate + CoA <=> IDP + Orthophosphate + Succinyl-CoA (R00727, EC 6.2.1.4). Catalysed by succinyl-CoA synthetase alpha subunit: Scsalpha1, 129617163; succinyl-CoA synthetase beta subunit: 129609925, ScsbetaG.
8) Succinate <=> Fumarate. Quinone + Succinate <=> Hydroquinone + Fumarate (R02164, EC 1.3.5.1). Catalysed by succinate dehydrogenase (ubiquinone) flavoprotein subunit: SdhA (129606537); succinate dehydrogenase (ubiquinone) iron-sulfur subunit: SdhB (129610023), 129617869; succinate dehydrogenase (ubiquinone) cytochrome b560 subunit: 129614569; succinate dehydrogenase (ubiquinone) membrane anchor subunit: SdhD (129607100).
9) Fumarate <=> (S)-Malate. (S)-Malate <=> Fumarate + H2O (R01082, EC 4.2.1.2). Catalysed by fumarate hydratase, class II: 129611310.
10) (S)-Malate <=> Oxaloacetate. (S)-Malate + NAD+ <=> Oxaloacetate + NADH + H+ (R00342, EC 1.1.1.37). Catalysed by malate dehydrogenase: Mdh1 (129615072); malate dehydrogenase: Mdh2 (129609612).

Pyruvate oxidation, pyruvate => acetyl-CoA (module M00307, complete in this genome)
1) Pyruvate + Thiamin diphosphate => 2-(alpha-Hydroxyethyl)thiamine diphosphate. Pyruvate + Thiamin diphosphate <=> 2-(alpha-Hydroxyethyl)thiamine diphosphate + CO2 (R00014, EC 1.2.4.1). Catalysed by pyruvate dehydrogenase E1 component subunit alpha: 129607660; pyruvate dehydrogenase E1 component subunit beta: Pdhb (129607353).
2) 2-(alpha-Hydroxyethyl)thiamine diphosphate + Enzyme N6-(lipoyl)lysine <=> [Dihydrolipoyllysine-residue acetyltransferase] S-acetyldihydrolipoyllysine + Thiamin diphosphate (R03270, EC 1.2.4.1). Catalysed by pyruvate dehydrogenase E1 component subunit alpha: 129607660; pyruvate dehydrogenase E1 component subunit beta: Pdhb.
3) [Dihydrolipoyllysine-residue acetyltransferase] S-acetyldihydrolipoyllysine <=> Acetyl-CoA + Enzyme N6-(dihydrolipoyl)lysine. Acetyl-CoA + Enzyme N6-(dihydrolipoyl)lysine <=> CoA + [Dihydrolipoyllysine-residue acetyltransferase] S-acetyldihydrolipoyllysine (R02569, EC 2.3.1.12). Catalysed by pyruvate dehydrogenase E2 component (dihydrolipoyllysine-residue acetyltransferase): muc (129615083).
- Alternative to steps 1-3: Pyruvate => Acetyl-CoA. Pyruvate + CoA + NAD+ <=> Acetyl-CoA + CO2 + NADH + H+ (R00209, EC 1.2.1.104). Catalysed by pyruvate dehydrogenase E1 component subunit alpha: 129607660; pyruvate dehydrogenase E1 component subunit beta: Pdhb; dihydrolipoyl dehydrogenase: 129610177; pyruvate dehydrogenase E2 component (dihydrolipoyllysine-residue acetyltransferase): muc.
4) Enzyme N6-(dihydrolipoyl)lysine <=> Enzyme N6-(lipoyl)lysine. Reaction R07618 (129610177), as in step 6 of module M00009.

Further reactions
- Acetyl-CoA + Oxaloacetate <=> Citrate. ATP + Citrate + CoA <=> ADP + Orthophosphate + Acetyl-CoA + Oxaloacetate (R00352, EC 2.3.3.8). Catalysed by ATP citrate (pro-S)-lyase: ATPCL (129607569).
- Oxaloacetate => Phosphoenolpyruvate. GTP + Oxaloacetate <=> GDP + Phosphoenolpyruvate + CO2 (R00431, EC 4.1.1.32). Catalysed by phosphoenolpyruvate carboxykinase (GTP): 129606664, 129606666, 129606671.
- Oxaloacetate => Phosphoenolpyruvate. ITP + Oxaloacetate <=> IDP + Phosphoenolpyruvate + CO2 (R00726, EC 4.1.1.32). Catalysed by phosphoenolpyruvate carboxykinase (GTP): 129606664, 129606666, 129606671.
- Pyruvate => Oxaloacetate. ATP + Pyruvate + HCO3- <=> ADP + Orthophosphate + Oxaloacetate (R00344, EC 6.4.1.1). Catalysed by pyruvate carboxylase: 129608573, 129606514.

Modules complete in this genome
- Citrate cycle, first carbon oxidation, oxaloacetate => 2-oxoglutarate (M00010)
- Citrate cycle, second carbon oxidation, 2-oxoglutarate => oxaloacetate (M00011)
- Gluconeogenesis, oxaloacetate => fructose-6P (M00003)
- Citrate cycle (TCA cycle, Krebs cycle) (M00009)
- Pyruvate oxidation, pyruvate => acetyl-CoA (M00307)
